Carbohydrate-active enzymes of one genome, by CAZy family (locus or protein name [GenBank protein]).
Glycoside Hydrolases (GH) in 4 proteins; GlycosylTransferases (GT) in 1 proteins

GH13
  ISX88_00980 [QPC29817.1]
  ISX88_02980 [QPC29523.1]
GH33
  ISX88_03025 [QPC29531.1]
GH65
  ISX88_00975 [QPC29816.1]
GT2
  ISX88_01400 [QPC29890.1]

The entry described above is Mesomycoplasma hyorhinis IMT49388.